RNA biosynthesis > transcriptional regulation > transcription factor (TCP)
Erigeron canadensis, MapMan bin assignment (PLAZA 5.0)

Identifier: 15.5.19
Parent bin: RNA biosynthesis > transcriptional regulation

Genes assigned to this bin (27):
ECA232G0975, ECA232G1504, ECA232G1770, ECA232G2016, ECA232G2119, ECA232G2501, ECA232G3102, ECA232G3731, ECA232G4510, ECA233G1439, ECA233G1551, ECA233G4981, ECA234G2570, ECA234G3737, ECA234G4001, ECA234G4613, ECA236G2840, ECA236G5090, ECA238G1609, ECA238G1950, ECA238G4784, ECA240G1083, ECA246G0165, ECA246G0198, ECA246G3164,
ECA246G5143, ECA247G2245
